Threonine biosynthesis in Salipiger abyssi JLT2014

Genome GCF_001975705.1 (Alphaproteobacteria); 2 of 3 orthologous groups present.

- SrkA, Homoserine kinase (COG2334; EC 2.7.1.39): Ga0080574_RS19385 (WP_076703431.1, 333 aa), Ga0080574_RS25615 (WP_237219390.1, 164 aa)
  L-homoserine + ATP = O-phospho-L-homoserine + ADP + H(+)
- ThrC, Threonine synthase (COG0498; EC 4.2.3.1): Ga0080574_RS07315 (WP_076696564.1, 462 aa)
  O-phospho-L-homoserine + H2O = L-threonine + phosphate
Not found in this genome: ThrB (COG0083)
